Cyanoamino acid metabolism - Citrobacter braakii
KEGG pathway cbra00460
Organism: Citrobacter braakii (Prokaryotes > Bacteria > Enterobacteria > Citrobacter)
Derived from the reference map by orthology, which does not show that the pathway is active here.
Class: Metabolism > Metabolism of other amino acids

Reactions
* L-Aspartate => L-Asparagine. ATP + L-Aspartate + Ammonia <=> AMP + Diphosphate + L-Asparagine (R00483, EC 6.3.1.1). Catalysed by aspartate--ammonia ligase: A6J81_17080.
* L-Asparagine => L-Aspartate. L-Asparagine + H2O <=> L-Aspartate + Ammonia (R00485, EC 3.5.1.1). Catalysed by L-asparaginase: A6J81_02565, A6J81_21260; L-asparaginase / beta-aspartyl-peptidase: A6J81_08835.
* 3-Cyano-L-alanine => gamma-Glutamyl-beta-cyanoalanine. 3-Cyano-L-alanine + L-Glutamate <=> gamma-Glutamyl-beta-cyanoalanine + H2O (R03970, EC 2.3.2.2). Catalysed by gamma-glutamyltranspeptidase / glutathione hydrolase: A6J81_18730.
* 3-Aminopropiononitrile => gamma-Glutamyl-beta-aminopropiononitrile. 3-Aminopropiononitrile + L-Glutamate <=> gamma-Glutamyl-beta-aminopropiononitrile + H2O (R03971, EC 2.3.2.2). Catalysed by gamma-glutamyltranspeptidase / glutathione hydrolase: A6J81_18730.
* Dhurrin => (S)-4-Hydroxymandelonitrile. Dhurrin + H2O <=> (S)-4-Hydroxymandelonitrile + beta-D-Glucose (R10035, EC 3.2.1.21). Catalysed by beta-glucosidase: A6J81_00395.
* Glycine <=> L-Serine. 5,10-Methylenetetrahydrofolate + Glycine + H2O <=> Tetrahydrofolate + L-Serine (R00945, EC 2.1.2.1). Catalysed by glycine hydroxymethyltransferase: A6J81_23605.
* Prunasin => Mandelonitrile. Prunasin + H2O <=> Mandelonitrile + D-Glucose (R02558, EC 3.2.1.21). Catalysed by beta-glucosidase: A6J81_00395.
* Amygdalin => Prunasin. Prunasin + D-Glucose <=> Amygdalin + H2O (R02985, EC 3.2.1.21). Catalysed by beta-glucosidase: A6J81_00395.
* Lotaustralin => (2R)-2-Hydroxy-2-methylbutanenitrile. Lotaustralin + H2O <=> (2R)-2-Hydroxy-2-methylbutanenitrile + beta-D-Glucose (R10039, EC 3.2.1.21). Catalysed by beta-glucosidase: A6J81_00395.
* Linamarin => Acetone cyanohydrin. Linamarin + H2O <=> Acetone cyanohydrin + beta-D-Glucose (R10040, EC 3.2.1.21). Catalysed by beta-glucosidase: A6J81_00395.
